Organism: Trinickia caryophylli. Proteins placed by automatic annotation (unreviewed entries).

Sub-pathway: L-histidine from 5-phospho-alpha-D-ribose 1-diphosphate
Step 1 of 9: ATP phosphoribosyltransferase (EC 2.4.2.17). Genes: hisG (SAMN06295900_107119, A0A1X7F4F4)
  1-(5-phospho-beta-D-ribosyl)-ATP + diphosphate = 5-phospho-alpha-D-ribose 1-diphosphate + ATP [RHEA:18473]
Step 2 of 9: phosphoribosyl-ATP diphosphatase (EC 3.6.1.31). Genes: hisE (SAMN06295900_107110, A0A1X7F405)
  1-(5-phospho-beta-D-ribosyl)-ATP + H2O = 1-(5-phospho-beta-D-ribosyl)-5'-AMP + diphosphate + H(+) [RHEA:22828]
Step 3 of 9: phosphoribosyl-AMP cyclohydrolase (EC 3.5.4.19); phosphoribosyl-ATP diphosphatase (EC 3.6.1.31). Genes: hisI (SAMN06295900_107111, A0A1X7F4Q2)
  1-(5-phospho-beta-D-ribosyl)-5'-AMP + H2O = 1-(5-phospho-beta-D-ribosyl)-5-[(5-phospho-beta-D-ribosylamino)methylideneamino]imidazole-4-carboxamide [RHEA:20049]
  1-(5-phospho-beta-D-ribosyl)-ATP + H2O = 1-(5-phospho-beta-D-ribosyl)-5'-AMP + diphosphate + H(+) [RHEA:22828]
Step 4 of 9: 1-(5-phosphoribosyl)-5-[(5-phosphoribosylamino)methylideneamino]imidazole-4-carboxamide isomerase (EC 5.3.1.16). Genes: hisA (SAMN06295900_107113, A0A1X7F3L4)
  1-(5-phospho-beta-D-ribosyl)-5-[(5-phospho-beta-D-ribosylamino)methylideneamino]imidazole-4-carboxamide = 5-[(5-phospho-1-deoxy-D-ribulos-1-ylimino)methylamino]-1-(5-phospho-beta-D-ribosyl)imidazole-4-carboxamide [RHEA:15469]
Step 5 of 9: imidazole glycerol-phosphate synthase (EC 4.3.2.10). Genes: hisF (SAMN06295900_107112, A0A1X7F3Q0)
  5-[(5-phospho-1-deoxy-D-ribulos-1-ylimino)methylamino]-1-(5-phospho-beta-D-ribosyl)imidazole-4-carboxamide + L-glutamine = D-erythro-1-(imidazol-4-yl)glycerol 3-phosphate + 5-amino-1-(5-phospho-beta-D-ribosyl)imidazole-4-carboxamide + L-glutamate + H(+) [RHEA:24793]
Step 5 of 9: imidazole glycerol-phosphate synthase (EC 4.3.2.10); glutaminase (EC 3.5.1.2). Genes: hisH (SAMN06295900_107114, A0A1X7F3N0)
  5-[(5-phospho-1-deoxy-D-ribulos-1-ylimino)methylamino]-1-(5-phospho-beta-D-ribosyl)imidazole-4-carboxamide + L-glutamine = D-erythro-1-(imidazol-4-yl)glycerol 3-phosphate + 5-amino-1-(5-phospho-beta-D-ribosyl)imidazole-4-carboxamide + L-glutamate + H(+) [RHEA:24793]
  L-glutamine + H2O = L-glutamate + NH4(+) [RHEA:15889]
Step 6 of 9: imidazoleglycerol-phosphate dehydratase (EC 4.2.1.19). Genes: hisB (SAMN06295900_107116, A0A1X7F3S7)
  D-erythro-1-(imidazol-4-yl)glycerol 3-phosphate = 3-(imidazol-4-yl)-2-oxopropyl phosphate + H2O [RHEA:11040]
Step 7 of 9: histidinol-phosphate transaminase (EC 2.6.1.9). Genes: hisC (SAMN06295900_104113, A0A1X7DW40), hisC (SAMN06295900_106153, A0A1X7ERX8), hisC (SAMN06295900_107117, A0A1X7F3Z7)
  L-histidinol phosphate + 2-oxoglutarate = 3-(imidazol-4-yl)-2-oxopropyl phosphate + L-glutamate [RHEA:23744]
Step 9 of 9: histidinol dehydrogenase (EC 1.1.1.23). Genes: hisD (SAMN06295900_107118, A0A1X7F4T3)
  L-histidinol + 2 NAD(+) + H2O = L-histidine + 2 NADH + 3 H(+) [RHEA:20641]

Not placed at a step:
Other members. Genes: hisZ (SAMN06295900_112131, A0A1X7FXJ8)

Pathway: L-histidine biosynthesis (amino-acid biosynthesis) in Trinickia caryophylli.
